C5-Branched dibasic acid metabolism - Amycolatopsis coloradensis
KEGG pathway acor00660
Organism: Amycolatopsis coloradensis (Prokaryotes > Bacteria > Actinomycetota > Amycolatopsis)
The steps and any description are KEGG's general ones. This genome's genes are matched to them by orthology.
Only part of this genome's gene assignments is listed here.
Class: Metabolism > Carbohydrate metabolism

Reactions:
  (R)-2-Methylmalate <=> 2-Methylmaleate. (R)-2-Methylmalate <=> 2-Methylmaleate + H2O (R03896, EC 4.2.1.35). Catalysed by 3-isopropylmalate/(R)-2-methylmalate dehydratase large subunit: leuC (LCL61_33355); 3-isopropylmalate/(R)-2-methylmalate dehydratase small subunit: leuD (LCL61_33350).
  2-Methylmaleate <=> D-erythro-3-Methylmalate. 2-Methylmaleate + H2O <=> D-erythro-3-Methylmalate (R03898, EC 4.2.1.35). Catalysed by 3-isopropylmalate/(R)-2-methylmalate dehydratase large subunit: leuC; 3-isopropylmalate/(R)-2-methylmalate dehydratase small subunit: leuD.
  Pyruvate => (S)-2-Acetolactate. (S)-2-Acetolactate + CO2 <=> 2 Pyruvate (R00226, EC 2.2.1.6). Catalysed by acetolactate synthase I/II/III large subunit: LCL61_35735; acetolactate synthase I/III small subunit: ilvN (LCL61_33760).
  Itaconate <=> Itaconyl-CoA. ATP + Itaconate + CoA <=> ADP + Orthophosphate + Itaconyl-CoA (R02404, EC 6.2.1.5). Catalysed by succinyl-CoA synthetase beta subunit: sucC (LCL61_40835).
